A KEGG organism pathway
Organism: Streptomyces griseofuscus (Prokaryotes > Bacteria > Actinomycetota > Streptomyces)
Projected from a reference pathway through KEGG orthologs, so not all of it need apply to this organism.

## Reaction sequence 1
Step 1: Acetyl-CoA + Oxaloacetate <=> Citrate. Citrate + CoA <=> Acetyl-CoA + H2O + Oxaloacetate (R00351, EC 2.3.3.1, 2.3.3.5). Catalysed by citrate synthase: gltA (HEP81_00427), HEP81_00432, HEP81_02212, HEP81_02213, HEP81_04313, HEP81_05063; 2-methylcitrate synthase: HEP81_00980.
Step 2: Citrate <=> cis-Aconitate. Citrate <=> cis-Aconitate + H2O (R01325, EC 4.2.1.3). Catalysed by aconitate hydratase A / 2-methylisocitrate dehydratase: acnA (HEP81_01981).
Step 3: cis-Aconitate <=> Isocitrate. Isocitrate <=> cis-Aconitate + H2O (R01900, EC 4.2.1.3). Catalysed by aconitate hydratase A / 2-methylisocitrate dehydratase: acnA.
Step 4: Isocitrate => Glyoxylate. Isocitrate <=> Succinate + Glyoxylate (R00479, EC 4.1.3.1). Catalysed by isocitrate/methylisocitrate lyase: HEP81_00975.
Step 5: Acetyl-CoA + Glyoxylate <=> (S)-Malate. (S)-Malate + CoA <=> Acetyl-CoA + H2O + Glyoxylate (R00472, EC 2.3.3.9). Catalysed by malate synthase: HEP81_00976, HEP81_01733.
Step 6: (S)-Malate <=> Oxaloacetate. (S)-Malate + NAD+ <=> Oxaloacetate + NADH + H+ (R00342, EC 1.1.1.37). Catalysed by malate dehydrogenase: HEP81_03136.

## Reaction sequence 2
Step 1: Propanoyl-CoA => (S)-Methylmalonyl-CoA. ATP + Propanoyl-CoA + HCO3- <=> ADP + Orthophosphate + (S)-Methylmalonyl-CoA (R01859, EC 6.4.1.3). Catalysed by acetyl-CoA/propionyl-CoA/long-chain acyl-CoA carboxylase, biotin carboxylase, biotin carboxyl carrier protein: HEP81_03050; propionyl-CoA/long-chain acyl-CoA carboxylase carboxyl transferase subunit: HEP81_03046; acyl-CoA carboxylase epsilon subunit: HEP81_03047.
Step 2: (S)-Methylmalonyl-CoA => (R)-Methylmalonyl-CoA. (R)-Methylmalonyl-CoA <=> (S)-Methylmalonyl-CoA (R02765, EC 5.1.99.1). Catalysed by methylmalonyl-CoA/ethylmalonyl-CoA epimerase: mce (HEP81_02649).
Step 3: (R)-Methylmalonyl-CoA <=> Succinyl-CoA (R00833, EC 5.4.99.2). Catalysed by methylmalonyl-CoA mutase: HEP81_02126, HEP81_02127; methylmalonyl-CoA mutase, N-terminal domain: HEP81_03095.

## Further reactions
* Acetyl-CoA => Acetoacetyl-CoA. 2 Acetyl-CoA <=> CoA + Acetoacetyl-CoA (R00238, EC 2.3.1.9). Catalysed by acetyl-CoA C-acetyltransferase: HEP81_01200, HEP81_02648, HEP81_04721, HEP81_07001.
* Crotonoyl-CoA => (2S)-Ethylmalonyl-CoA. (2S)-Ethylmalonyl-CoA + NADP+ <=> Crotonoyl-CoA + CO2 + NADPH + H+ (R09291, EC 1.3.1.85). Catalysed by crotonyl-CoA carboxylase/reductase: ccrA_2 (HEP81_07556).
* (2S)-Ethylmalonyl-CoA <=> (2R)-Ethylmalonyl-CoA (R09979, EC 5.1.99.1). Catalysed by methylmalonyl-CoA/ethylmalonyl-CoA epimerase: mce.
* (2R)-Ethylmalonyl-CoA <=> (2S)-Methylsuccinyl-CoA (R09292, EC 5.4.99.63). Catalysed by ethylmalonyl-CoA mutase: HEP81_01392.
* 2-Phosphoglycolate => Glycolate. 2-Phosphoglycolate + H2O <=> Glycolate + Orthophosphate (R01334, EC 3.1.3.18). Catalysed by phosphoglycolate phosphatase: HEP81_04270.
* Glycolate + Oxygen <=> Glyoxylate + Hydrogen peroxide (R00475, EC 1.1.3.15). Catalysed by glycolate dehydrogenase FAD-linked subunit: HEP81_04897.
* Hydrogen peroxide => Oxygen. 2 Hydrogen peroxide <=> Oxygen + 2 H2O (R00009, EC 1.11.1.6). Catalysed by catalase: HEP81_00560, HEP81_00941, HEP81_01819, HEP81_02811.
* Glycine => L-Serine. 5,10-Methylenetetrahydrofolate + Glycine + H2O <=> Tetrahydrofolate + L-Serine (R00945, EC 2.1.2.1). Catalysed by glycine hydroxymethyltransferase: HEP81_02579, HEP81_02683, HEP81_03121.
* Hydroxypyruvate => D-Glycerate. D-Glycerate + NAD+ <=> Hydroxypyruvate + NADH + H+ (R01388, EC 1.1.1.26). Catalysed by glyoxylate reductase: HEP81_01779.
* Glycine => Ammonia. Glycine + Tetrahydrofolate + NAD+ <=> 5,10-Methylenetetrahydrofolate + Ammonia + CO2 + NADH + H+ (R01221, EC 1.4.1.27). Catalysed by glycine cleavage system P protein (glycine dehydrogenase): HEP81_06421; dihydrolipoyl dehydrogenase: pdhD (HEP81_01684), lpdA_1 (HEP81_01909), lpdA_2 (HEP81_05590); glycine cleavage system T protein (aminomethyltransferase): gcvT (HEP81_02577); glycine cleavage system H protein: gcvH_1 (HEP81_02578), gcvH_2 (HEP81_06436).
* L-Glutamate => L-threo-3-Methylaspartate. L-threo-3-Methylaspartate <=> L-Glutamate (R00262, EC 5.4.99.1). Catalysed by methylaspartate mutase sigma subunit: glmS_1 (HEP81_01704), HEP81_01746, HEP81_06676; methylaspartate mutase epsilon subunit: HEP81_01701, HEP81_01745, HEP81_06675.
* Glyoxylate => 2-Hydroxy-3-oxopropanoate. 2 Glyoxylate <=> 2-Hydroxy-3-oxopropanoate + CO2 (R00013, EC 4.1.1.47). Catalysed by tartronate-semialdehyde synthase: gcl (HEP81_01821).
* Formate <=> CO2. Formate + NAD+ <=> H+ + CO2 + NADH (R00519, EC 1.17.1.9). Catalysed by formate dehydrogenase major subunit: HEP81_07140, HEP81_07141; formate dehydrogenase iron-sulfur subunit: HEP81_07143; formate dehydrogenase subunit gamma: HEP81_06091.
* 2-Oxoglutarate + Glyoxylate => 2-Hydroxy-3-oxoadipate. 2-Hydroxy-3-oxoadipate + CO2 <=> 2-Oxoglutarate + Glyoxylate (R00474, EC 2.2.1.5). Catalysed by multifunctional 2-oxoglutarate metabolism enzyme: kgd (HEP81_02754).
* Glycolate => Glyoxylate. Glycolate + Acceptor <=> Glyoxylate + Reduced acceptor (R00476, EC 1.1.99.14). Catalysed by glycolate dehydrogenase FAD-linked subunit: HEP81_04897.
* Glycolate <=> Glyoxylate. Glycolate + NAD+ <=> Glyoxylate + NADH + H+ (R00717, EC 1.1.1.26). Catalysed by glyoxylate reductase: HEP81_01779.
* L-Glutamate => L-Glutamine. ATP + L-Glutamate + Ammonia <=> ADP + Orthophosphate + L-Glutamine (R00253, EC 6.3.1.2). Catalysed by glutamine synthetase: HEP81_01108, glnA_1 (HEP81_05521), HEP81_05563, glnA_2 (HEP81_05574), HEP81_06164.
* Hydroxypyruvate <=> 2-Hydroxy-3-oxopropanoate (R01394, EC 5.3.1.22). Catalysed by hydroxypyruvate isomerase: HEP81_01817.
* D-Glycerate <=> 2-Hydroxy-3-oxopropanoate. D-Glycerate + NAD+ <=> 2-Hydroxy-3-oxopropanoate + NADH + H+ (R01745, EC 1.1.1.60). Catalysed by 2-hydroxy-3-oxopropionate reductase: HEP81_01818.
* D-Glycerate <=> 2-Hydroxy-3-oxopropanoate. D-Glycerate + NADP+ <=> 2-Hydroxy-3-oxopropanoate + NADPH + H+ (R01747, EC 1.1.1.60). Catalysed by 2-hydroxy-3-oxopropionate reductase: HEP81_01818.
* D-Glycerate => 2-Phospho-D-glycerate. D-Glycerate + ATP <=> 2-Phospho-D-glycerate + ADP (R08572, EC 2.7.1.165). Catalysed by glycerate 2-kinase: HEP81_01398.
* Acetate => Acetyl-CoA. ATP + Acetate + CoA <=> AMP + Diphosphate + Acetyl-CoA (R00235, EC 6.2.1.1). Catalysed by acetyl-CoA synthetase: HEP81_01069, HEP81_01824, HEP81_03618, HEP81_07407.
* 4-Hydroxy-2-oxoglutarate <=> Pyruvate + Glyoxylate (R00470, EC 4.1.3.42). Catalysed by 2-dehydro-3-deoxyphosphogluconate aldolase / (4S)-4-hydroxy-2-oxoglutarate aldolase: eda (HEP81_05455).
* N-Formylderivatives => Formate. 10-Formyltetrahydrofolate + H2O <=> Formate + Tetrahydrofolate (R00944, EC 3.5.1.10). Catalysed by formyltetrahydrofolate deformylase: purU (HEP81_04329).

## Compounds on the reference map, across all species
Oxygen; CO2; Ammonia; Pyruvate; Acetyl-CoA; L-Glutamate; 2-Oxoglutarate; Hydrogen peroxide; Acetate; Oxaloacetate; Glycine; Succinate; Glyoxylate; L-Aspartate; Formate; L-Glutamine; L-Serine; Succinyl-CoA; Propanoyl-CoA; Glycerone phosphate; Butanoyl-CoA; (S)-Malate; Citrate; Glycolate; Hydroxypyruvate; 3-Phospho-D-glycerate; Oxalate; D-Glycerate; Glycolaldehyde; Isocitrate; Oxalyl-CoA; Acetoacetyl-CoA; cis-Aconitate; meso-Tartaric acid; 2-Phospho-D-glycerate; (S)-Methylmalonyl-CoA; Formyl-CoA; Crotonoyl-CoA; Pentanoyl-CoA; (R,R)-Tartaric acid; Dihydroxyfumarate; 2-Phosphoglycolate; 4-Hydroxy-2-oxoglutarate; 2-Hydroxy-3-oxopropanoate; D-Ribulose 1,5-bisphosphate; (R)-Methylmalonyl-CoA; Ethylene glycol; Mesaconate; 3-Ethylmalate; 3-Oxalomalate; 3-Propylmalate; Formyl phosphate; 2-Hydroxy-3-oxoadipate; 2-Hydroxy-3-oxosuccinate; trans-2,3-Epoxysuccinate; (R)-3-Hydroxybutanoyl-CoA; L-threo-3-Methylaspartate; L-Malyl-CoA; Iminoaspartate; L-erythro-3-Methylmalyl-CoA; 2-Methylfumaryl-CoA; N-Formylderivatives; (2S)-Ethylmalonyl-CoA; (2S)-Methylsuccinyl-CoA; D-erythro-3-Hydroxyaspartate; (2R)-Ethylmalonyl-CoA; D-Ribulose 1-phosphate

The pathway described above: Glyoxylate and dicarboxylate metabolism - Streptomyces griseofuscus
KEGG pathway sgf00630
Class: Metabolism > Carbohydrate metabolism

## Modules complete in this genome
* Glyoxylate cycle (M00012)
* Propanoyl-CoA metabolism, propanoyl-CoA => succinyl-CoA (M00741)
* Glycine cleavage system (M00621)

## Related pathways
* Glycolysis / Gluconeogenesis; Citrate cycle (TCA cycle); Pentose phosphate pathway; Ascorbate and aldarate metabolism; Fatty acid degradation; Purine metabolism; Alanine, aspartate and glutamate metabolism; Glycine, serine and threonine metabolism; Cysteine and methionine metabolism; Pyruvate metabolism; Carbon fixation by Calvin cycle; Vitamin B6 metabolism; Nitrogen metabolism
